Organism: Citrus clementina
Source: MapMan bin assignment (PLAZA 5.0)

Genes assigned to this bin (2):
- LOC18036548 (serine/threonine-protein kinase/endoribonuclease IRE1a)
- LOC18040274 (serine/threonine-protein kinase/endoribonuclease IRE1b)

MapMan bin: Multi-process regulation > UPR (Unfolded Protein Response) signalling > IRE1-bZIP60 pathway > bifunctional protein kinase and ribonuclease (IRE1)
Identifier: 27.11.1.1
Parent bin: Multi-process regulation > UPR (Unfolded Protein Response) signalling > IRE1-bZIP60 pathway
